Translation factors in uncultured Gellertiella

Genome GCF_963457605.1 (Alphaproteobacteria); 11 of 21 orthologous groups present.

- TufA, Translation elongation factor EF-Tu, a GTPase (COG0050): R2K59_RS18535 (WP_316653648.1, 391 aa)
- Pth, Peptidyl-tRNA hydrolase (COG0193; EC 3.1.1.29): R2K59_RS04985 (WP_316655218.1, 240 aa)
- PrfA, Protein chain release factor RF1 (COG0216): R2K59_RS08560 (WP_316656452.1, 359 aa)
- Efp, Translation elongation factor P (EF-P)/translation initiation factor 5A (eIF-5A) (COG0231): R2K59_RS12350 (WP_316651616.1, 189 aa)
- Tsf, Translation elongation factor EF-Ts (COG0264): R2K59_RS01315 (WP_316654049.1, 308 aa)
- InfC, Translation initiation factor IF-3 (COG0290): R2K59_RS12280 (WP_316657082.1, 178 aa)
- InfA, Translation initiation factor IF-1 (COG0361): R2K59_RS13975 (WP_007759621.1, 72 aa)
- FusA, Translation elongation factor EF-G, a GTPase (COG0480): R2K59_RS18615 (WP_316653734.1, 699 aa)
- InfB, Translation initiation factor IF-2, a GTPase (COG0532): R2K59_RS11420 (WP_316651306.1, 925 aa)
- PrfB, Protein chain release factor PrfB (COG1186): R2K59_RS10695 (WP_316651067.1, 144 aa), R2K59_RS18475 (WP_316653639.1, 376 aa)
- PrfC, Peptide chain release factor RF-3 (COG4108): R2K59_RS12775 (WP_316651809.1, 527 aa)
Not found in this genome: SUI1 (COG0023), SUI2 (COG1093), GCD2 (COG1184), eRF1 (COG1503), GCD7 (COG1601), TIF6 (COG1976), EFB1 (COG2092), SelB (COG3276), TEF1 (COG5256), GCD11 (COG5257)
